Protein biosynthesis > cytosolic ribosome > ribosome assembly
Ostreococcus lucimarinus, MapMan bin assignment (Mercator4 X4, Ensembl Plants 39)

Identifier: 17.1.3
Parent bin: Protein biosynthesis > cytosolic ribosome
Child terms with annotated genes: Protein biosynthesis > cytosolic ribosome > ribosome assembly > ribosomal protein arginine N-methyltransferase (PRMT3) (1)

Protein biosynthesis > cytosolic ribosome > ribosome assembly > ribosomal protein arginine N-methyltransferase (PRMT3) (1):
OSTLU_5006
